Glyoxylate and dicarboxylate metabolism in Lactobacillus antri DSM 16041
Subsystem of AGORA2 Lactobacillus antri DSM 16041, a genome-scale metabolic model of Lactobacillus antri DSM 16041, version 2.01. It holds 4 reactions and 4 genes.
Reactions are grouped by the subsystem they have in other AGORA2 strains.

1. Glyoxylate Oxidase
   glyoxylate + Water + Nicotinamide adenine dinucleotide -> 2 proton + Nicotinamide adenine dinucleotide - reduced + oxalate(2-)  (cytoplasm)
   Genes: 525309.3.peg.1219

2. L(+)-tartrate dehydratase, EC 4.2.1.32
   L-tartrate -> Water + Oxaloacetate  (cytoplasm)
   Genes: 525309.3.peg.811 and 525309.3.peg.812

3. tartronate semialdehyde reductase irreversible
   2-Hydroxy-3-oxopropanoate + proton + Nicotinamide adenine dinucleotide - reduced -> D-glycerate + Nicotinamide adenine dinucleotide  (cytoplasm)
   Genes: 525309.3.peg.383

4. tartronate semialdehyde reductase, NADP, EC 1.1.1.60
   2-Hydroxy-3-oxopropanoate + proton + Nicotinamide adenine dinucleotide phosphate - reduced <-> D-glycerate + Nicotinamide adenine dinucleotide phosphate  (cytoplasm)
   Genes: 525309.3.peg.383

Genes: 525309.3.peg.1219, 525309.3.peg.811, 525309.3.peg.812, 525309.3.peg.383